Gluconeogenesis in Rhodobium orientis

Class: Carbohydrate biosynthesis. Proteins placed by automatic annotation (unreviewed entries).

Member: glucose-6-phosphate isomerase (EC 5.3.1.9). Genes: pgi (CH339_20520, A0A327JEZ0)
  alpha-D-glucose 6-phosphate = beta-D-fructose 6-phosphate [RHEA:11816]
Member: triose-phosphate isomerase (EC 5.3.1.1). Genes: CH339_07405 (A0A327JRD3), tpiA (CH339_04775, A0A327JSF9)
  D-glyceraldehyde 3-phosphate = dihydroxyacetone phosphate [RHEA:18585]
Member: phosphoenolpyruvate carboxykinase (ATP) (EC 4.1.1.49). Genes: pckA (CH339_22610, A0A327JGP7)
  oxaloacetate + ATP = phosphoenolpyruvate + ADP + CO2 [RHEA:18617]
Member: pyruvate carboxylase (EC 6.4.1.1). Genes: pyc (CH339_05445, A0A327JQT7)
  hydrogencarbonate + pyruvate + ATP = oxaloacetate + ADP + phosphate + H(+) [RHEA:20844]
